Pathway: Lipopolysaccharide biosynthesis - Alteromonas australica H 17
KEGG pathway aal00540
Organism: Alteromonas australica H 17 (Prokaryotes > Bacteria > other Gammaproteobacteria > Alteromonas)
Projected from a reference pathway through KEGG orthologs, so not all of it need apply to this organism.
Class: Metabolism > Glycan biosynthesis and metabolism

KDO2-lipid A biosynthesis, Raetz pathway, LpxL-LpxM type (module M00060, partly present):
1) UDP-N-acetyl-alpha-D-glucosamine => UDP-3-O-(3-hydroxytetradecanoyl)-N-acetylglucosamine. (3R)-3-Hydroxytetradecanoyl-[acyl-carrier protein] + UDP-N-acetyl-alpha-D-glucosamine <=> Acyl-carrier protein + UDP-3-O-(3-hydroxytetradecanoyl)-N-acetylglucosamine (R04567, EC 2.3.1.129). Catalysed by UDP-N-acetylglucosamine acyltransferase: EP13_04830.
2) UDP-3-O-(3-hydroxytetradecanoyl)-N-acetylglucosamine => UDP-3-O-(3-hydroxytetradecanoyl)-D-glucosamine. UDP-3-O-(3-hydroxytetradecanoyl)-N-acetylglucosamine + H2O <=> UDP-3-O-(3-hydroxytetradecanoyl)-D-glucosamine + Acetate (R04587, EC 3.5.1.108). Catalysed by UDP-3-O-[3-hydroxymyristoyl] N-acetylglucosamine deacetylase: lpxC (EP13_14425).
3) UDP-3-O-(3-hydroxytetradecanoyl)-D-glucosamine => UDP-2,3-bis(3-hydroxytetradecanoyl)glucosamine. UDP-3-O-(3-hydroxytetradecanoyl)-D-glucosamine + (3R)-3-Hydroxytetradecanoyl-[acyl-carrier protein] <=> UDP-2,3-bis(3-hydroxytetradecanoyl)glucosamine + Acyl-carrier protein (R04550, EC 2.3.1.191). Catalysed by UDP-3-O-[3-hydroxymyristoyl] glucosamine N-acyltransferase: EP13_12575.
4) UDP-2,3-bis(3-hydroxytetradecanoyl)glucosamine => Lipid X. UDP-2,3-bis(3-hydroxytetradecanoyl)glucosamine + H2O <=> UMP + Lipid X (R04549, EC 3.6.1.54). Catalysed by UDP-2,3-diacylglucosamine hydrolase: EP13_11895.
5) UDP-2,3-bis(3-hydroxytetradecanoyl)glucosamine + Lipid X => Lipid A disaccharide. UDP-2,3-bis(3-hydroxytetradecanoyl)glucosamine + Lipid X <=> UDP + Lipid A disaccharide (R04606, EC 2.4.1.182). Catalysed by lipid-A-disaccharide synthase: EP13_04835.
6) Lipid A disaccharide => 2,3,2'3'-Tetrakis(3-hydroxytetradecanoyl)-D-glucosaminyl-1,6-beta-D-glucosamine 1,4'-bisphosphate. Reaction R04657. No gene is listed for this step.
7) 2,3,2'3'-Tetrakis(3-hydroxytetradecanoyl)-D-glucosaminyl-1,6-beta-D-glucosamine 1,4'-bisphosphate => 3-Deoxy-D-manno-octulosonyl-lipid IV(A). 2,3,2'3'-Tetrakis(3-hydroxytetradecanoyl)-D-glucosaminyl-1,6-beta-D-glucosamine 1,4'-bisphosphate + CMP-3-deoxy-D-manno-octulosonate <=> 3-Deoxy-D-manno-octulosonyl-lipid IV(A) + CMP (R04658, EC 2.4.99.12). Catalysed by 3-deoxy-D-manno-octulosonic-acid transferase: EP13_01995.
8) 3-Deoxy-D-manno-octulosonyl-lipid IV(A) => KDO2-lipid IVA. 3-Deoxy-D-manno-octulosonyl-lipid IV(A) + CMP-3-deoxy-D-manno-octulosonate <=> KDO2-lipid IVA + CMP (R05074, EC 2.4.99.13). Catalysed by 3-deoxy-D-manno-octulosonic-acid transferase: EP13_01995.
9) KDO2-lipid IVA => Lauroyl-KDO2-lipid IV(A). Dodecanoyl-[acyl-carrier protein] + KDO2-lipid IVA <=> Lauroyl-KDO2-lipid IV(A) + Acyl-carrier protein (R05146, EC 2.3.1.241). Catalysed by Kdo2-lipid IVA lauroyltransferase/acyltransferase: EP13_13370.
10) Lauroyl-KDO2-lipid IV(A) => KDO2-lipid A. Reaction R05075. No gene is listed for this step.

Further reactions:
- Lipid IVB => Deacyl-lipid IVB. Lipid IVB + H2O <=> Deacyl-lipid IVB + (R)-3-Hydroxymyristic acid (R12198, EC 3.1.1.-). Catalysed by lipid A 3-O-deacylase: EP13_00180, EP13_03560.
- 2,3,2'3'-Tetrakis(3-hydroxytetradecanoyl)-D-glucosaminyl-1,6-beta-D-glucosamine 1,4'-bisphosphate => Deacyl-lipid IVA. 2,3,2'3'-Tetrakis(3-hydroxytetradecanoyl)-D-glucosaminyl-1,6-beta-D-glucosamine 1,4'-bisphosphate + H2O <=> Deacyl-lipid IVA + (R)-3-Hydroxymyristic acid (R12199, EC 3.1.1.-). Catalysed by lipid A 3-O-deacylase: EP13_00180, EP13_03560.
- 3-Deoxy-D-manno-octulosonyl-lipid IV(A) => 4-O-Phospho-alpha-Kdo-(2->6)-lipid IVA. 3-Deoxy-D-manno-octulosonyl-lipid IV(A) + ATP <=> 4-O-Phospho-alpha-Kdo-(2->6)-lipid IVA + ADP (R09767, EC 2.7.1.166). Catalysed by 3-deoxy-D-manno-octulosonic acid kinase: EP13_00305.
- Octadecanoyl-[acyl-carrier protein] + H. pylori KDO2-lipid IVA <=> Stearoyl-KDO2-lipid IVA + Acyl-carrier protein (R12193, EC 2.3.1.-). Catalysed by Kdo2-lipid IVA lauroyltransferase/acyltransferase: EP13_13370.
- 3-Deoxy-D-manno-octulosonyl-lipid IV(A) + CMP-3-deoxy-D-manno-octulosonate <=> Di[3-deoxy-D-manno-octulosonyl]-lipid IV(A) + CMP (R06285, EC 2.4.99.13). Catalysed by 3-deoxy-D-manno-octulosonic-acid transferase: EP13_01995.

Other genes on the map:
- EP13_01990: lipopolysaccharide heptosyltransferase [K02841; EC 2.4.99.23]
